MapMan bin: Protein homeostasis > ubiquitin-proteasome system > ubiquitin-fold protein deconjugation > ubiquitin deconjugation > UBP deubiquitinase activities > deubiquitinase (UBP26)
Species: Oryza brachyantha
Database: MapMan bin assignment (PLAZA 5.0)
Identifier: 19.2.3.1.1.11
Parent bin: Protein homeostasis > ubiquitin-proteasome system > ubiquitin-fold protein deconjugation > ubiquitin deconjugation > UBP deubiquitinase activities

Genes assigned to this bin (1):
- LOC102721248 (ubiquitin carboxyl-terminal hydrolase 26)
